# Protein homeostasis > protein quality control > cytosolic  Hsp70 chaperone system > chaperone (Hsp70)

Organism: Physcomitrium patens
Source: MapMan bin assignment (PLAZA 5.0)

Genes assigned to this bin (7):
- LOC112281178 (heat shock cognate 70 kDa protein)
- LOC112284429 (heat shock cognate 70 kDa protein)
- LOC112284680 (heat shock cognate 70 kDa protein)
- LOC112288678 (heat shock cognate 70 kDa protein)
- LOC112288867 (heat shock cognate 70 kDa protein)
- LOC112289646 (heat shock cognate 70 kDa protein 2)
- Pp3c3_26590

Identifier: 19.1.5.1
Parent bin: Protein homeostasis > protein quality control > cytosolic  Hsp70 chaperone system
